Pathway: Pantothenate and CoA biosynthesis - Agreia sp. COWG
KEGG pathway agx00770
Organism: Agreia sp. COWG (Prokaryotes > Bacteria > Actinomycetota > Agreia)
Derived from the reference map by orthology, which does not show that the pathway is active here.
Class: Metabolism > Metabolism of cofactors and vitamins

[Coenzyme A biosynthesis, pantothenate => CoA (module M00120, complete in this genome)]
1) Pantothenate => D-4'-Phosphopantothenate. ATP + Pantothenate <=> ADP + D-4'-Phosphopantothenate (R03018, EC 2.7.1.33). Catalysed by type I pantothenate kinase: coaA (AGREI_2397).
2) D-4'-Phosphopantothenate => (R)-4'-Phosphopantothenoyl-L-cysteine. CTP + D-4'-Phosphopantothenate + L-Cysteine <=> CMP + Diphosphate + (R)-4'-Phosphopantothenoyl-L-cysteine (R04231, EC 6.3.2.5). Catalysed by phosphopantothenoylcysteine decarboxylase / phosphopantothenate---cysteine ligase: coaBC (AGREI_1573).
3) (R)-4'-Phosphopantothenoyl-L-cysteine => Pantetheine 4'-phosphate. (R)-4'-Phosphopantothenoyl-L-cysteine <=> Pantetheine 4'-phosphate + CO2 (R03269, EC 4.1.1.36). Catalysed by phosphopantothenoylcysteine decarboxylase / phosphopantothenate---cysteine ligase: coaBC.
4) Pantetheine 4'-phosphate <=> Dephospho-CoA. ATP + Pantetheine 4'-phosphate <=> Diphosphate + Dephospho-CoA (R03035, EC 2.7.7.3). Catalysed by pantetheine-phosphate adenylyltransferase: coaD (AGREI_0995).
5) Dephospho-CoA => CoA. ATP + Dephospho-CoA <=> ADP + CoA (R00130, EC 2.7.1.24). Catalysed by dephospho-CoA kinase: coaE (AGREI_1544).

[Pantothenate biosynthesis, valine/L-aspartate => pantothenate (module M00119, partly present)]
1) L-Valine <=> 3-Methyl-2-oxobutanoic acid. L-Valine + 2-Oxoglutarate <=> 3-Methyl-2-oxobutanoic acid + L-Glutamate (R01214, EC 2.6.1.42). Catalysed by branched-chain amino acid aminotransferase: ilvE (AGREI_0912).
2) 3-Methyl-2-oxobutanoic acid => 2-Dehydropantoate. 5,10-Methylenetetrahydrofolate + 3-Methyl-2-oxobutanoic acid + H2O <=> Tetrahydrofolate + 2-Dehydropantoate (R01226, EC 2.1.2.11). Catalysed by 3-methyl-2-oxobutanoate hydroxymethyltransferase: panB (AGREI_1663).
3) 2-Dehydropantoate <=> (R)-Pantoate. (R)-Pantoate + NADP+ <=> 2-Dehydropantoate + NADPH + H+ (R02472, EC 1.1.1.169). Catalysed by 2-dehydropantoate 2-reductase: AGREI_1813.
4) New starting compound: L-Aspartate => beta-Alanine. Reaction R00489. No gene is listed for this step.
5) (R)-Pantoate + beta-Alanine => Pantothenate. ATP + (R)-Pantoate + beta-Alanine <=> AMP + Diphosphate + Pantothenate (R02473, EC 6.3.2.1). Catalysed by pantoate--beta-alanine ligase: panC (AGREI_2632).

[Further reactions]
- CoA + Apo-[acyl-carrier protein] => Acyl-carrier protein + Adenosine 3',5'-bisphosphate. CoA + Apo-[acyl-carrier protein] <=> Adenosine 3',5'-bisphosphate + Acyl-carrier protein (R01625, EC 2.7.8.7, 2.7.8.-). Catalysed by holo-[acyl-carrier protein] synthase: acpS (AGREI_2395); 4'-phosphopantetheinyl transferase: AGREI_1836.
- Pyruvate => (S)-2-Acetolactate. (S)-2-Acetolactate + CO2 <=> 2 Pyruvate (R00226, EC 2.2.1.6). Catalysed by acetolactate synthase I/II/III large subunit: ilvB (AGREI_0897); acetolactate synthase I/III small subunit: ilvH (AGREI_0898).
- (S)-2-Acetolactate => (R)-2,3-Dihydroxy-3-methylbutanoate. (R)-2,3-Dihydroxy-3-methylbutanoate + NADP+ <=> (S)-2-Acetolactate + NADPH + H+ (R04439, EC 1.1.1.86). Catalysed by ketol-acid reductoisomerase: ilvC (AGREI_0899).
- (R)-2,3-Dihydroxy-3-methylbutanoate => 3-Methyl-2-oxobutanoic acid. (R)-2,3-Dihydroxy-3-methylbutanoate <=> 3-Methyl-2-oxobutanoic acid + H2O (R04441, EC 4.2.1.9). Catalysed by dihydroxy-acid dehydratase: ilvD (AGREI_0896), ilvD (AGREI_P0078).
- 5,6-Dihydrouracil => 3-Ureidopropionate. 5,6-Dihydrouracil + H2O <=> 3-Ureidopropionate (R02269, EC 3.5.2.2). Catalysed by dihydropyrimidinase: hyuA (AGREI_1006).
- 3-Ureidopropionate => beta-Alanine. 3-Ureidopropionate + H2O <=> beta-Alanine + CO2 + Ammonia (R00905, EC 3.5.1.6). Catalysed by beta-ureidopropionase: AGREI_1005.
- Pantetheine => Pantetheine 4'-phosphate. ATP + Pantetheine <=> ADP + Pantetheine 4'-phosphate (R02971, EC 2.7.1.33). Catalysed by type I pantothenate kinase: coaA.
- N-((R)-Pantothenoyl)-L-cysteine => (R)-4'-Phosphopantothenoyl-L-cysteine. ATP + N-((R)-Pantothenoyl)-L-cysteine <=> ADP + (R)-4'-Phosphopantothenoyl-L-cysteine (R04391, EC 2.7.1.33). Catalysed by type I pantothenate kinase: coaA.

[Modules complete in this genome]
- Valine/isoleucine biosynthesis, pyruvate => valine / 2-oxobutanoate => isoleucine (M00019)
- Coenzyme A biosynthesis, pantothenate => CoA (M00120)
